Dimethylallyl diphosphate biosynthesis in Pelagerythrobacter rhizovicinus

Class: Isoprenoid biosynthesis. Proteins placed by automatic annotation (unreviewed entries).

Sub-pathway: dimethylallyl diphosphate from (2E)-4-hydroxy-3-methylbutenyl diphosphate
Step 1 of 1: 4-hydroxy-3-methylbut-2-enyl diphosphate reductase (EC 1.17.7.4). Genes: ispH (ETX26_09075, A0A4Q2KG92)
  isopentenyl diphosphate + 2 oxidized [2Fe-2S]-[ferredoxin] + H2O = (2E)-4-hydroxy-3-methylbut-2-enyl diphosphate + 2 reduced [2Fe-2S]-[ferredoxin] + 2 H(+) [RHEA:24488]
  dimethylallyl diphosphate + 2 oxidized [2Fe-2S]-[ferredoxin] + H2O = (2E)-4-hydroxy-3-methylbut-2-enyl diphosphate + 2 reduced [2Fe-2S]-[ferredoxin] + 2 H(+) [RHEA:24825]
